Coenzyme A biosynthesis in Burkholderia pseudomallei K96243

Class: Cofactor biosynthesis. Proteins placed by automatic annotation (unreviewed entries).

Sub-pathway: CoA from (R)-pantothenate
Step 3 of 5: phosphopantothenoylcysteine decarboxylase (EC 4.1.1.36); phosphopantothenate--cysteine ligase (CTP) (EC 6.3.2.5). Genes: dfp (BPSL0904, Q63WI5)
  N-[(R)-4-phosphopantothenoyl]-L-cysteine + H(+) = (R)-4'-phosphopantetheine + CO2 [RHEA:16793]
  (R)-4'-phosphopantothenate + L-cysteine + CTP = N-[(R)-4-phosphopantothenoyl]-L-cysteine + CMP + diphosphate + H(+) [RHEA:19397]
